# Chloroalkane and chloroalkene degradation - Candidatus Methylospira mobilis
KEGG pathway mmob00625
Organism: Candidatus Methylospira mobilis (Prokaryotes > Bacteria > other Gammaproteobacteria > Methylospira)
Genes are placed on KEGG's reference pathway by orthology. The organism may not use every step.
Class: Metabolism > Xenobiotics biodegradation and metabolism

Reactions
* 2-Chloroethanol => Chloroacetaldehyde. 2-Chloroethanol + 2 Ferricytochrome cL <=> Chloroacetaldehyde + 2 Ferrocytochrome cL + 2 H+ (R09128, EC 1.1.2.7). Catalysed by methanol dehydrogenase (cytochrome c) subunit 1: F6R98_08155; methanol dehydrogenase (cytochrome c) subunit 2: F6R98_08170.
* trans-3-Chloro-2-propene-1-ol => trans-3-Chloroallyl aldehyde. trans-3-Chloro-2-propene-1-ol + NAD+ <=> trans-3-Chloroallyl aldehyde + NADH + H+ (R05233, EC 1.1.1.1). Catalysed by alcohol dehydrogenase, propanol-preferring: F6R98_14480.
* cis-3-Chloro-2-propene-1-ol => cis-3-Chloroallyl aldehyde. cis-3-Chloro-2-propene-1-ol + NAD+ <=> cis-3-Chloroallyl aldehyde + NADH + H+ (R05234, EC 1.1.1.1). Catalysed by alcohol dehydrogenase, propanol-preferring: F6R98_14480.
* Acetylene => Ethylene. Acetylene + Reduced ferredoxin + 2 H+ + ATP + H2O <=> Ethylene + Oxidized ferredoxin + ADP + Orthophosphate (R05496, EC 1.18.6.1). Catalysed by nitrogenase molybdenum-iron protein alpha chain: nifD (F6R98_04790); nitrogenase iron protein NifH: nifH (F6R98_04795); nitrogenase molybdenum-iron protein beta chain: nifK (F6R98_04785).
